S-adenosyl-L-methionine biosynthesis in Hoylesella loescheii DSM 19665 = JCM 12249 = ATCC 15930

Class: Amino-acid biosynthesis. Proteins placed by automatic annotation (unreviewed entries).

Sub-pathway: S-adenosyl-L-methionine from L-methionine
Step 1 of 1: methionine adenosyltransferase (EC 2.5.1.6). Genes: metK (HMPREF1991_02839, A0A069QEN0)
  L-methionine + ATP + H2O = S-adenosyl-L-methionine + phosphate + diphosphate [RHEA:21080]
